A KEGG organism pathway
Organism: Actinacidiphila bryophytorum (Prokaryotes > Bacteria > Actinomycetota > Actinacidiphila)
Derived from the reference map by orthology, which does not show that the pathway is active here.

Reactions:
- Cholesterol => Cholest-4-en-3-one. Cholesterol + Oxygen <=> Cholest-4-en-3-one + Hydrogen peroxide (R01459, EC 1.1.3.6). Catalysed by cholesterol oxidase: NYE86_31045.
- 3-Hydroxy-9,10-secoandrosta-1,3,5(10)-triene-9,17-dione => 3,4-Dihydroxy-9,10-secoandrosta-1,3,5(10)-triene-9,17-dione. 3-Hydroxy-9,10-secoandrosta-1,3,5(10)-triene-9,17-dione + Reduced FMN + Oxygen <=> 3,4-Dihydroxy-9,10-secoandrosta-1,3,5(10)-triene-9,17-dione + FMN + H2O (R09819, EC 1.14.14.12). Catalysed by 3-hydroxy-9,10-secoandrosta-1,3,5(10)-triene-9,17-dione monooxygenase reductase component: NYE86_16945.
- (2E)-3-[(3aS,4S,5R,7aS)-5-Hydroxy-7a-methyl-1-oxooctahydro-1H-inden-4-yl]prop-2-enoyl-CoA => 3-[(3aS,4S,5R,7aS)-5-Hydroxy-7a-methyl-1-oxooctahydro-1H-inden-4-yl]-3-hydroxypropanoyl-CoA. (2E)-3-[(3aS,4S,5R,7aS)-5-Hydroxy-7a-methyl-1-oxooctahydro-1H-inden-4-yl]prop-2-enoyl-CoA + H2O <=> 3-[(3aS,4S,5R,7aS)-5-Hydroxy-7a-methyl-1-oxooctahydro-1H-inden-4-yl]-3-hydroxypropanoyl-CoA (R13477, EC 4.2.1.-). Catalysed by enoyl-CoA hydratase: NYE86_10935.
- 3-[(3aS,4S,5R,7aS)-5-Hydroxy-7a-methyl-1-oxooctahydro-1H-inden-4-yl]-3-oxopropanoyl-CoA => Acetyl-CoA + (3aS,4S,5R,7aS)-5-Hydroxy-7a-methyl-1-oxooctahydro-1H-indene-4-carboxyl-CoA. 3-[(3aS,4S,5R,7aS)-5-Hydroxy-7a-methyl-1-oxooctahydro-1H-inden-4-yl]-3-oxopropanoyl-CoA + CoA <=> (3aS,4S,5R,7aS)-5-Hydroxy-7a-methyl-1-oxooctahydro-1H-indene-4-carboxyl-CoA + Acetyl-CoA (R13479, EC 2.3.1.16). Catalysed by acetyl-CoA acyltransferase: NYE86_25215.
- 9-Carboxy-6-methyl-3,7-dioxononanoyl-CoA => Acetyl-CoA + 7-Carboxy-4-methyl-5-oxoheptanoyl-CoA. 9-Carboxy-6-methyl-3,7-dioxononanoyl-CoA + CoA <=> 7-Carboxy-4-methyl-5-oxoheptanoyl-CoA + Acetyl-CoA (R13483, EC 2.3.1.16). Catalysed by acetyl-CoA acyltransferase: NYE86_25215.
- (25R)-3-Oxocholest-4-en-26-oyl-CoA <=> (25S)-3-Oxocholest-4-en-26-oyl-CoA (R13462, EC 5.1.99.4). Catalysed by alpha-methylacyl-CoA racemase: NYE86_13775.
- 3,24-Dioxocholest-4-en-26-oyl-CoA => Propanoyl-CoA + 3-Oxochol-4-en-24-oyl-CoA. 3,24-Dioxocholest-4-en-26-oyl-CoA + CoA <=> 3-Oxochol-4-en-24-oyl-CoA + Propanoyl-CoA (R13467, EC 2.3.1.16). Catalysed by acetyl-CoA acyltransferase: NYE86_25215.
- 3,22-Dioxochol-4-en-24-oyl-CoA => Acetyl-CoA + 3-Oxopregnene-20-carboxyl-CoA. 3,22-Dioxochol-4-en-24-oyl-CoA + CoA <=> 3-Oxopregnene-20-carboxyl-CoA + Acetyl-CoA (R13471, EC 2.3.1.16). Catalysed by acetyl-CoA acyltransferase: NYE86_25215.

Name of this pathway: Steroid degradation - Actinacidiphila bryophytorum
KEGG pathway abry00984
Class: Metabolism > Xenobiotics biodegradation and metabolism
